Organism: Zea mays M162W
Source: MaizeGDB_E2P2_M162W E2P2 pathway table (computationally predicted pathway/genome database)

Reaction steps:
1. L-arginine + H+ => agmatine + CO2 (EC 4.1.1.19; location: periplasm (sensu Gram-negative Bacteria), cytosol)
   enzyme: arginine decarboxylase, encoded by Zm00033ab067680, Zm00033ab126300, Zm00033ab196990, Zm00033ab375030, Zm00033ab379020, Zm00033ab400240, Zm00033ab444020
2. agmatine + H2O => putrescine + urea (EC 3.5.3.11)
   no enzyme is linked to this step in the database

Genes (7): Zm00033ab067680, Zm00033ab126300, Zm00033ab196990, Zm00033ab375030, Zm00033ab379020, Zm00033ab400240, Zm00033ab444020

The pathway described above is: putrescine biosynthesis I

Identifier: PWY-40
Pathway class: Putrescine Biosynthesis
Linked pathways: putrescine -> spermidine biosynthesis I
Evidence in the reference record: experimental

Summary (from the reference record of this pathway):
Putrescine can be produced by sequential activities of two enzymes, arginine decarboxylase and agmatinase. Until recently there was no evidence for the presence of this route in plants. There was no characterized agmatinase from plant genomes. Plant arginase, however, are phylogenetically more related to bacterial agmatinase. The Arabidopsis genome has two copies of arginase, ARGAH1 and ARGAH2. Co-transformation of ARGAH1 or ARGAH2 with the Arabidopsis arginine decarboxylase ACD2 was able to complement a yeast putrescine mutant. Further more, agmatinase activity at low substrate concentration was detected in ARGAH2 in an in vitro enzyme assay. Both ARGAH2 and ACD2 were shown to locate in the chloroplast. The two genes were co-expressed under stress conditions such as drought, oxidative stress, wounding, and methyl jasmonate treatments. All together the evidence suggests the presence of this putrescine biosynthesis route in Arabidopsis chloroplasts[PMID 28716421].
